Quorum sensing - Cereibacter sphaeroides KD131
KEGG pathway rsk02024
Organism: Cereibacter sphaeroides KD131 (Prokaryotes > Bacteria > Alphaproteobacteria > Cereibacter)
Projected from a reference pathway through KEGG orthologs, so not all of it need apply to this organism.
Class: Cellular Processes > Cellular community - prokaryotes

Quorum sensing (QS) is a regulatory system that allows bacteria to share information about cell density and adjust gene expression accordingly. All QS bacteria produce and release chemical signal molecules called autoinducers (AIs) that increase in concentration as a function of cell density. The most commonly studied AIs belong to one of the following three categories: acylated homoserine lactones, also referred to as AI-1, used by Gram-negative bacteria; peptide signals, used by Gram-positive bacteria; and AI-2, used by both Gram-negative and Gram-positive bacteria. QS can be divided into at least 4 steps: production of AIs by the bacterial cell; release of AIs, either actively or passively, into the surrounding environment; recognition of AIs by specific receptors; and leading to changes in gene regulation once they exceed a threshold concentration. The processes controlled by QS include virulence, competence, conjugation, antibiotic production, motility, sporulation, and biofilm formation.

[Interactions and regulation (reference wiring, genes placed by orthology)]
  RSKD131_3597 [qseC] activates RSKD131_3596 [qseB] and RSKD131_2667 [kdpE] by phosphorylation.
  R-THMF is linked to RSKD131_3671 [lsrR] (relation type not given).
  RSKD131_3671 [lsrR] represses expression of RSKD131_3670 [lsrA], RSKD131_3667 [lsrB], RSKD131_3669 [lsrC], RSKD131_3668 [lsrD], RSKD131_3673 [lsrG], RSKD131_3672 [lsrK] and RSKD131_3671 [lsrR].

[Genes]
  RSKD131_1117: RNA-binding protein Hfq [K03666]
  RSKD131_0306: Anthranilate synthase component 1 [K01657; EC 4.1.3.27]
  RSKD131_0304: Anthranilate synthase, component II [K01658; EC 4.1.3.27]
  RSKD131_1239: 3-deoxy-D-arabinoheptulosonate-7-phosphate synthase [K01626; EC 2.5.1.54]
  RSKD131_3597: Integral membrane sensor signal transduction histidine kinase precursor [K07645; EC 2.7.13.3]
  RSKD131_3596: Transcriptional regulator, winged helix family [K07666]
  RSKD131_2667: Two component transcriptional regulator, winged helix family [K07667]
  RSKD131_0040: Response regulator receiver protein [K07782]
  RSKD131_1438: Transcriptional regulator, LuxR family [K07782]
  RSKD131_3896: Response regulator receiver protein [K07782]
  RSKD131_3667: ABC sugar transporter, periplasmic binding protein precursor [K10555]
  RSKD131_3669: Inner-membrane translocator precursor [K10556]
  RSKD131_3668: Inner-membrane translocator [K10557]
  RSKD131_3670: ABC transporter related precursor [K10558]
  RSKD131_3672: Carbohydrate kinase, FGGY [K11216; EC 2.7.1.189]
  RSKD131_3671: Transcriptional regulator, DeoR family [K11531]
  RSKD131_3673: Antibiotic biosynthesis monooxygenase [K11530; EC 5.3.1.32]
  RSKD131_0192: ABC polyamine/opine transporter, periplasmic substrate-binding protein [K02055]
  RSKD131_0470: Extracellular solute-binding protein, family 1 precursor [K02055]
  RSKD131_1500: Spermidine/putrescine-binding periplasmic protein precursor [K02055]
  RSKD131_1675: Extracellular solute-binding protein, family 1 precursor [K02055]
  RSKD131_3509: ABC spermidine/putrescine transporter, periplasmic binding protein precursor [K02055]
  RSKD131_3562: Extracellular solute-binding protein, family 1 precursor [K02055]
  RSKD131_3683: Extracellular solute-binding protein, family 1 precursor [K02055]
  RSKD131_4306: Extracellular solute-binding protein, family 1 precursor [K02055]
  RSKD131_4364: ABC transporter binding protein component [K02055]
  RSKD131_0194: Binding-protein-dependent transport systems inner membrane component [K02053]
  RSKD131_0467: Binding-protein-dependent transport systems inner membrane component precursor [K02053]
  RSKD131_1677: Binding-protein-dependent transport systems inner membrane component [K02053]
  RSKD131_3507: Binding-protein-dependent transport systems inner membrane component [K02053]
  RSKD131_3559: Binding-protein-dependent transport systems inner membrane component precursor [K02053]
  RSKD131_3686: Binding-protein-dependent transport systems inner membrane component precursor [K02053]
  RSKD131_4309: Binding-protein-dependent transport systems inner membrane component [K02053]
  RSKD131_4363: Binding-protein-dependent transport systems inner membrane component [K02053, K02054]
  RSKD131_0193: Binding-protein-dependent transport systems inner membrane component [K02054]
  RSKD131_0468: Binding-protein-dependent transport systems inner membrane component precursor [K02054]
  RSKD131_1676: Binding-protein-dependent transport systems inner membrane component [K02054]
  RSKD131_3508: Binding-protein-dependent transport systems inner membrane component precursor [K02054]
  RSKD131_3560: Binding-protein-dependent transport systems inner membrane component [K02054]
  RSKD131_3685: Binding-protein-dependent transport systems inner membrane component precursor [K02054]
  RSKD131_4308: Binding-protein-dependent transport systems inner membrane component [K02054]
  RSKD131_0191: Spermidine/putrescine ABC transporter ATPase subunit [K02052]
  RSKD131_0471: ABC transporter related [K02052]
  RSKD131_1678: ABC transporter related [K02052]
  RSKD131_3510: ABC spermidine/putrescine transporter, ATPase subunit [K02052]
  RSKD131_3561: ABC transporter related [K02052]
  RSKD131_3684: ABC transporter related [K02052]
  RSKD131_4307: ABC transporter related [K02052]
  RSKD131_4362: spermidine/putrescine transport system ATP-binding protein [K02052]
  RSKD131_0596: ABC branched amino acid transporter family, periplasmic substrate-binding subunit precursor [K01999]
  RSKD131_1241: Extracellular ligand-binding receptor precursor [K01999]
  RSKD131_2690: ABC branched chain amino acid family transporter, periplasmic substrate binding protein precursor [K01999]
  RSKD131_3473: ABC branched-chain amino acid transporter, periplasmic binding protein precursor [K01999]
  RSKD131_4199: Extracellular ligand-binding receptor precursor [K01999]
  RSKD131_4462: ABC branched chain amino acid transporter, periplasmic ligand binding protein [K01999]
  RSKD131_0598: Inner-membrane translocator [K01997]
  RSKD131_1244: Inner-membrane translocator precursor [K01997]
  RSKD131_2689: Inner-membrane translocator [K01997]
  RSKD131_3470: Inner-membrane translocator [K01997]
  RSKD131_4200: Inner-membrane translocator precursor [K01997]
  RSKD131_4463: ABC branched chain amino acid transporter, inner membrane subunit [K01997]
  RSKD131_0597: Inner-membrane translocator [K01998]
  RSKD131_1245: Inner-membrane translocator precursor [K01998]
  RSKD131_2688: Inner-membrane translocator [K01998]
  RSKD131_3469: Inner-membrane translocator [K01998]
  RSKD131_4201: Inner-membrane translocator precursor [K01998]
  RSKD131_4464: ABC branched chain amino acid transporter, inner membrane subunit [K01998]
  RSKD131_0599: ABC branched amino acid transporter family, ATPase subunit [K01995]
  RSKD131_1242: ABC transporter related [K01995]
  RSKD131_2687: ABC transporter related [K01995]
  RSKD131_3472: ABC transporter related [K01995]
  RSKD131_4202: ABC transporter related [K01995]
  RSKD131_4465: ABC branched chain amino acid transporter, ATPase subunit [K01995]
  RSKD131_0595: ABC transporter related [K01996]
  RSKD131_1243: ABC transporter related [K01996]
  RSKD131_2686: ABC transporter related [K01996]
  RSKD131_3471: ABC transporter related [K01996]
  RSKD131_4203: ABC transporter related [K01996]
  RSKD131_4466: ABC branched chain amino acid transporter, ATPase subunit [K01996]
  RSKD131_0600: AMP-dependent synthetase and ligase [K01897; EC 6.2.1.3]
  RSKD131_3699: AMP-dependent synthetase and ligase [K01897; EC 6.2.1.3]
  RSKD131_3737: Zinc-uptake regulator, Zur [K09823]
  RSKD131_2215: GTP cyclohydrolase-2 [K01497; EC 3.5.4.25]
  RSKD131_1721: Diaminohydroxyphosphoribosylaminopyrimidine deaminase / 5-amino-6-(5-phosphoribosylamino)uracil reductase [K11752; EC 3.5.4.26, 1.1.1.193]
  RSKD131_4501: Hypothetical Protein [K09936]
  RSKD131_2872: Extracellular solute-binding protein, family 5 precursor [K15580]
  RSKD131_2871: Binding-protein-dependent transport systems inner membrane component [K15581]
  RSKD131_2870: Binding-protein-dependent transport systems inner membrane component [K15582]
  RSKD131_2869: ABC transporter related [K10823, K15583]
  RSKD131_1018: Extracellular solute-binding protein, family 5 precursor [K02035]
  RSKD131_1103: Extracellular solute-binding protein, family 5 precursor [K02035]
  RSKD131_2170: ABC dipeptide transporter, substrate-binding subunit DdpA [K02035]
  RSKD131_2835: Extracellular solute-binding protein, family 5 precursor [K02035]
  RSKD131_3212: Extracellular solute-binding protein, family 5 precursor [K02035]
  RSKD131_3425: Extracellular solute-binding protein, family 5 precursor [K02035]
  RSKD131_3431: Extracellular solute-binding protein, family 5 precursor [K02035]
  RSKD131_3691: Extracellular solute-binding protein, family 5 precursor [K02035]
  RSKD131_3692: Extracellular solute-binding protein, family 5 precursor [K02035]
  RSKD131_4394: substrate-binding periplasmic (pbp) abc transporter protein [K02035]
  RSKD131_1017: Binding-protein-dependent transport systems inner membrane component precursor [K02033]
  RSKD131_2169: Binding-protein-dependent transport systems inner membrane component [K02033]
  RSKD131_2836: Binding-protein-dependent transport systems inner membrane component [K02033]
  RSKD131_3208: Binding-protein-dependent transport systems inner membrane component [K02033]
  RSKD131_3428: Binding-protein-dependent transport systems inner membrane component precursor [K02033]
  RSKD131_3432: Binding-protein-dependent transport systems inner membrane component [K02033]
  RSKD131_3690: Binding-protein-dependent transport systems inner membrane component precursor [K02033]
  RSKD131_4396: binding-protein-dependent transport systems inner membrane component [K02033]
  RSKD131_1016: Binding-protein-dependent transport systems inner membrane component [K02034]
  RSKD131_2168: Binding-protein-dependent transport systems inner membrane component [K02034]
  RSKD131_2837: Binding-protein-dependent transport systems inner membrane component [K02034]
  RSKD131_3209: Binding-protein-dependent transport systems inner membrane component [K02034]
  RSKD131_3427: Binding-protein-dependent transport systems inner membrane component precursor [K02034]
  RSKD131_3433: Binding-protein-dependent transport systems inner membrane component [K02034]
  RSKD131_3689: Binding-protein-dependent transport systems inner membrane component [K02034]
  RSKD131_4397: ABC-type transporter, permease component: PepT family [K02034]
  RSKD131_1015: Oligopeptide/dipeptide ABC transporter, ATPase subunit [K02031, K02032]
  RSKD131_2167: ABC transporter related [K02031]
  RSKD131_2838: Oligopeptide/dipeptide ABC transporter, ATPase subunit [K02031, K02032]
  RSKD131_3210: Oligopeptide/dipeptide ABC transporter, ATPase subunit [K02031]
  RSKD131_3426: ABC transporter related precursor [K02031, K02032]
  RSKD131_3429: ABC transporter related precursor [K02031, K02032]
  RSKD131_3688: ABC transporter related [K02031, K02032]
  RSKD131_4398: ABC transporter, ATP-binding protein [K02031]
  RSKD131_2166: ABC transporter related [K02032]
  RSKD131_3211: Oligopeptide/dipeptide ABC transporter, ATPase subunit [K02032]
  RSKD131_2458: Inner membrane protein oxaA [K03217]
  RSKD131_3101: Preprotein translocase, SecE subunit [K03073]
  RSKD131_1696: Preprotein translocase SecG subunit [K03075]
  RSKD131_0034: Preprotein translocase secY subunit [K03076]
  RSKD131_0100: Protein translocase subunit yajC [K03210]
  RSKD131_2565: Protein translocase subunit secA [K03070; EC 7.4.2.8]
  RSKD131_0150: Signal recognition particle-docking protein FtsY [K03110]
  RSKD131_2635: Protein-export protein secB [K03071]
  RSKD131_2447: Signal recognition particle subunit FFH/SRP54 [K03106; EC 3.6.5.4]

[Compounds on the reference map, across all species]
Oxygen; Orthophosphate; Sulfate; Succinate semialdehyde; 4-Aminobutanoate; L-Noradrenaline; L-Adrenaline; L-Fucose; N-Butyryl-L-homoserine lactone; N-(3-Oxooctanoyl)homoserine lactone; N-Heptanoylhomoserine lactone; N-(3-Hydroxy-7-cis-tetradecenoyl)homoserine lactone; 2-Heptyl-3-hydroxy-quinolone; AI-2; 3',5'-Cyclic diGMP; CAI-1; N-Acyl-L-homoserine lactone; cis-11-Methyl-2-dodecenoic acid; 2-Heptyl-4(1H)-quinolone; N-(4-Coumaroyl)-L-homoserine lactone; (4S)-4-Hydroxy-5-phosphooxypentane-2,3-dione; N-(3-Hydroxybutanoyl)-L-homoserine lactone; N-Hexanoyl-L-homoserine lactone; N-(3-Oxohexanoyl)-L-homoserine lactone; N-Octanoyl-L-homoserine lactone; N-3-Hydroxyoctanoyl-L-homoserine lactone; N-3-Oxo-dodecanoyl-L-homoserine lactone; cis-2-Dodecenoic acid; AIP-1; CSP; CSP; Blp; SHP2; SHP3; cCF10; iCF10; cAD1; iAD1; ComX pheromone; PhrA pentapeptide; PhrC pentapeptide; PhrE pentapeptide; PhrF pentapeptide; PhrG pentapeptide; PhrH pentapeptide; PhrK pentapeptide; NprX peptide; PapR peptide; AIP-2; AIP-3; AIP-4; AgrD peptide; AgrD1 peptide; GBAP; R-THMF

[Related pathways]
  Flagellar assembly
